Organism: Aegilops tauschii
Source: MapMan bin assignment (PLAZA 5.0)

Genes assigned to this bin (1):
- AET2Gv20615000

MapMan bin: Protein translocation > endoplasmic reticulum > co-translational insertion system > accessory component Sec63
Identifier: 23.3.1.5
Parent bin: Protein translocation > endoplasmic reticulum > co-translational insertion system
